A KEGG organism pathway
Organism: Pseudoalteromonas carrageenovora (Prokaryotes > Bacteria > other Gammaproteobacteria > Pseudoalteromonas)
Projected from a reference pathway through KEGG orthologs, so not all of it need apply to this organism.

Reaction sequence 1:
Step 1: Acetyl-[acyl-carrier protein] + Malonyl-[acyl-carrier protein] => Acetoacetyl-[acp]. Acetyl-[acyl-carrier protein] + Malonyl-[acyl-carrier protein] <=> Acetoacetyl-[acp] + CO2 + Acyl-carrier protein (R04355, EC 2.3.1.179, 2.3.1.41). Catalysed by 3-oxoacyl-[acyl-carrier-protein] synthase I: PC2016_2265; 3-oxoacyl-[acyl-carrier-protein] synthase II: PC2016_1883.
Step 2: Acetoacetyl-[acp] <=> (3R)-3-Hydroxybutanoyl-[acyl-carrier protein]. (3R)-3-Hydroxybutanoyl-[acyl-carrier protein] + NADP+ <=> Acetoacetyl-[acp] + NADPH + H+ (R04533, EC 1.1.1.100). Catalysed by 3-oxoacyl-[acyl-carrier protein] reductase: PC2016_1527, PC2016_1885.
Step 3: (3R)-3-Hydroxybutanoyl-[acyl-carrier protein] <=> But-2-enoyl-[acyl-carrier protein]. (3R)-3-Hydroxybutanoyl-[acyl-carrier protein] <=> But-2-enoyl-[acyl-carrier protein] + H2O (R04428, EC 4.2.1.59). Catalysed by 3-hydroxyacyl-[acyl-carrier protein] dehydratase / trans-2-decenoyl-[acyl-carrier protein] isomerase: PC2016_1556; 3-hydroxyacyl-[acyl-carrier-protein] dehydratase: PC2016_2145.
Step 4: But-2-enoyl-[acyl-carrier protein] <=> Butyryl-[acp]. Butyryl-[acp] + NAD+ <=> But-2-enoyl-[acyl-carrier protein] + NADH + H+ (R04429, EC 1.3.1.9). Catalysed by enoyl-[acyl-carrier protein] reductase / trans-2-enoyl-CoA reductase (NAD+): PC2016_0858.
Step 5: Butyryl-[acp] + Malonyl-[acyl-carrier protein] => 3-Oxohexanoyl-[acp]. Butyryl-[acp] + Malonyl-[acyl-carrier protein] <=> 3-Oxohexanoyl-[acp] + CO2 + Acyl-carrier protein (R04952, EC 2.3.1.179, 2.3.1.41). Catalysed by 3-oxoacyl-[acyl-carrier-protein] synthase I: PC2016_2265; 3-oxoacyl-[acyl-carrier-protein] synthase II: PC2016_1883.
Step 6: 3-Oxohexanoyl-[acp] <=> (3R)-3-Hydroxyhexanoyl-[acyl-carrier protein]. (3R)-3-Hydroxyhexanoyl-[acyl-carrier protein] + NADP+ <=> 3-Oxohexanoyl-[acp] + NADPH + H+ (R04953, EC 1.1.1.100). Catalysed by 3-oxoacyl-[acyl-carrier protein] reductase: PC2016_1527, PC2016_1885.
Step 7: (3R)-3-Hydroxyhexanoyl-[acyl-carrier protein] <=> trans-Hex-2-enoyl-[acp]. (3R)-3-Hydroxyhexanoyl-[acyl-carrier protein] <=> trans-Hex-2-enoyl-[acp] + H2O (R04954, EC 4.2.1.59). Catalysed by 3-hydroxyacyl-[acyl-carrier protein] dehydratase / trans-2-decenoyl-[acyl-carrier protein] isomerase: PC2016_1556; 3-hydroxyacyl-[acyl-carrier-protein] dehydratase: PC2016_2145.
Step 8: trans-Hex-2-enoyl-[acp] <=> Hexanoyl-[acp]. Hexanoyl-[acp] + NAD+ <=> trans-Hex-2-enoyl-[acp] + NADH + H+ (R04955, EC 1.3.1.9). Catalysed by enoyl-[acyl-carrier protein] reductase / trans-2-enoyl-CoA reductase (NAD+): PC2016_0858.
Step 9: Hexanoyl-[acp] + Malonyl-[acyl-carrier protein] => 3-Oxooctanoyl-[acp]. Hexanoyl-[acp] + Malonyl-[acyl-carrier protein] <=> 3-Oxooctanoyl-[acp] + CO2 + Acyl-carrier protein (R04957, EC 2.3.1.179, 2.3.1.41). Catalysed by 3-oxoacyl-[acyl-carrier-protein] synthase I: PC2016_2265; 3-oxoacyl-[acyl-carrier-protein] synthase II: PC2016_1883.
Step 10: 3-Oxooctanoyl-[acp] <=> (3R)-3-Hydroxyoctanoyl-[acyl-carrier protein]. (3R)-3-Hydroxyoctanoyl-[acyl-carrier protein] + NADP+ <=> 3-Oxooctanoyl-[acp] + NADPH + H+ (R04536, EC 1.1.1.100). Catalysed by 3-oxoacyl-[acyl-carrier protein] reductase: PC2016_1527, PC2016_1885.
Step 11: (3R)-3-Hydroxyoctanoyl-[acyl-carrier protein] <=> trans-Oct-2-enoyl-[acp]. (3R)-3-Hydroxyoctanoyl-[acyl-carrier protein] <=> trans-Oct-2-enoyl-[acp] + H2O (R04537, EC 4.2.1.59). Catalysed by 3-hydroxyacyl-[acyl-carrier protein] dehydratase / trans-2-decenoyl-[acyl-carrier protein] isomerase: PC2016_1556; 3-hydroxyacyl-[acyl-carrier-protein] dehydratase: PC2016_2145.
Step 12: trans-Oct-2-enoyl-[acp] <=> Octanoyl-[acp]. Octanoyl-[acp] + NAD+ <=> trans-Oct-2-enoyl-[acp] + NADH + H+ (R04958, EC 1.3.1.9). Catalysed by enoyl-[acyl-carrier protein] reductase / trans-2-enoyl-CoA reductase (NAD+): PC2016_0858.
Step 13: Octanoyl-[acp] + Malonyl-[acyl-carrier protein] => 3-Oxodecanoyl-[acp]. Octanoyl-[acp] + Malonyl-[acyl-carrier protein] <=> 3-Oxodecanoyl-[acp] + CO2 + Acyl-carrier protein (R04960, EC 2.3.1.179, 2.3.1.41). Catalysed by 3-oxoacyl-[acyl-carrier-protein] synthase I: PC2016_2265; 3-oxoacyl-[acyl-carrier-protein] synthase II: PC2016_1883.
Step 14: 3-Oxodecanoyl-[acp] <=> (3R)-3-Hydroxydecanoyl-[acyl-carrier protein]. (3R)-3-Hydroxydecanoyl-[acyl-carrier protein] + NADP+ <=> 3-Oxodecanoyl-[acp] + NADPH (R04534, EC 1.1.1.100). Catalysed by 3-oxoacyl-[acyl-carrier protein] reductase: PC2016_1527, PC2016_1885.
Step 15: (3R)-3-Hydroxydecanoyl-[acyl-carrier protein] <=> trans-Dec-2-enoyl-[acp]. (3R)-3-Hydroxydecanoyl-[acyl-carrier protein] <=> trans-Dec-2-enoyl-[acp] + H2O (R04535, EC 4.2.1.59). Catalysed by 3-hydroxyacyl-[acyl-carrier protein] dehydratase / trans-2-decenoyl-[acyl-carrier protein] isomerase: PC2016_1556; 3-hydroxyacyl-[acyl-carrier-protein] dehydratase: PC2016_2145.
Step 16: trans-Dec-2-enoyl-[acp] <=> Decanoyl-[acp]. Decanoyl-[acp] + NAD+ <=> trans-Dec-2-enoyl-[acp] + NADH + H+ (R04961, EC 1.3.1.9). Catalysed by enoyl-[acyl-carrier protein] reductase / trans-2-enoyl-CoA reductase (NAD+): PC2016_0858.
Step 17: Decanoyl-[acp] + Malonyl-[acyl-carrier protein] => 3-Oxododecanoyl-[acp]. Decanoyl-[acp] + Malonyl-[acyl-carrier protein] <=> 3-Oxododecanoyl-[acp] + CO2 + Acyl-carrier protein (R04963, EC 2.3.1.179, 2.3.1.41). Catalysed by 3-oxoacyl-[acyl-carrier-protein] synthase I: PC2016_2265; 3-oxoacyl-[acyl-carrier-protein] synthase II: PC2016_1883.
Step 18: 3-Oxododecanoyl-[acp] <=> (3R)-3-Hydroxydodecanoyl-[acyl-carrier protein]. (3R)-3-Hydroxydodecanoyl-[acyl-carrier protein] + NADP+ <=> 3-Oxododecanoyl-[acp] + NADPH + H+ (R04964, EC 1.1.1.100). Catalysed by 3-oxoacyl-[acyl-carrier protein] reductase: PC2016_1527, PC2016_1885.
Step 19: (3R)-3-Hydroxydodecanoyl-[acyl-carrier protein] <=> trans-Dodec-2-enoyl-[acp]. (3R)-3-Hydroxydodecanoyl-[acyl-carrier protein] <=> trans-Dodec-2-enoyl-[acp] + H2O (R04965, EC 4.2.1.59). Catalysed by 3-hydroxyacyl-[acyl-carrier protein] dehydratase / trans-2-decenoyl-[acyl-carrier protein] isomerase: PC2016_1556; 3-hydroxyacyl-[acyl-carrier-protein] dehydratase: PC2016_2145.
Step 20: trans-Dodec-2-enoyl-[acp] <=> Dodecanoyl-[acyl-carrier protein]. Dodecanoyl-[acyl-carrier protein] + NAD+ <=> trans-Dodec-2-enoyl-[acp] + NADH + H+ (R04724, EC 1.3.1.9). Catalysed by enoyl-[acyl-carrier protein] reductase / trans-2-enoyl-CoA reductase (NAD+): PC2016_0858.
Step 21: Dodecanoyl-[acyl-carrier protein] + Malonyl-[acyl-carrier protein] => 3-Oxotetradecanoyl-[acp]. Dodecanoyl-[acyl-carrier protein] + Malonyl-[acyl-carrier protein] <=> 3-Oxotetradecanoyl-[acp] + CO2 + Acyl-carrier protein (R04726, EC 2.3.1.179, 2.3.1.41). Catalysed by 3-oxoacyl-[acyl-carrier-protein] synthase I: PC2016_2265; 3-oxoacyl-[acyl-carrier-protein] synthase II: PC2016_1883.
Step 22: 3-Oxotetradecanoyl-[acp] <=> (3R)-3-Hydroxytetradecanoyl-[acyl-carrier protein]. (3R)-3-Hydroxytetradecanoyl-[acyl-carrier protein] + NADP+ <=> 3-Oxotetradecanoyl-[acp] + NADPH + H+ (R04566, EC 1.1.1.100). Catalysed by 3-oxoacyl-[acyl-carrier protein] reductase: PC2016_1527, PC2016_1885.
Step 23: (3R)-3-Hydroxytetradecanoyl-[acyl-carrier protein] <=> trans-Tetradec-2-enoyl-[acp]. (3R)-3-Hydroxytetradecanoyl-[acyl-carrier protein] <=> trans-Tetradec-2-enoyl-[acp] + H2O (R04568, EC 4.2.1.59). Catalysed by 3-hydroxyacyl-[acyl-carrier protein] dehydratase / trans-2-decenoyl-[acyl-carrier protein] isomerase: PC2016_1556; 3-hydroxyacyl-[acyl-carrier-protein] dehydratase: PC2016_2145.
Step 24: trans-Tetradec-2-enoyl-[acp] <=> Tetradecanoyl-[acp]. Tetradecanoyl-[acp] + NAD+ <=> trans-Tetradec-2-enoyl-[acp] + NADH + H+ (R04966, EC 1.3.1.9). Catalysed by enoyl-[acyl-carrier protein] reductase / trans-2-enoyl-CoA reductase (NAD+): PC2016_0858.
Step 25: Tetradecanoyl-[acp] + Malonyl-[acyl-carrier protein] => 3-Oxohexadecanoyl-[acp]. Tetradecanoyl-[acp] + Malonyl-[acyl-carrier protein] <=> 3-Oxohexadecanoyl-[acp] + CO2 + Acyl-carrier protein (R04968, EC 2.3.1.179, 2.3.1.41). Catalysed by 3-oxoacyl-[acyl-carrier-protein] synthase I: PC2016_2265; 3-oxoacyl-[acyl-carrier-protein] synthase II: PC2016_1883.
Step 26: 3-Oxohexadecanoyl-[acp] <=> (3R)-3-Hydroxypalmitoyl-[acyl-carrier protein]. (3R)-3-Hydroxypalmitoyl-[acyl-carrier protein] + NADP+ <=> 3-Oxohexadecanoyl-[acp] + NADPH + H+ (R04543, EC 1.1.1.100). Catalysed by 3-oxoacyl-[acyl-carrier protein] reductase: PC2016_1527, PC2016_1885.
Step 27: (3R)-3-Hydroxypalmitoyl-[acyl-carrier protein] <=> trans-Hexadec-2-enoyl-[acp]. (3R)-3-Hydroxypalmitoyl-[acyl-carrier protein] <=> trans-Hexadec-2-enoyl-[acp] + H2O (R04544, EC 4.2.1.59). Catalysed by 3-hydroxyacyl-[acyl-carrier protein] dehydratase / trans-2-decenoyl-[acyl-carrier protein] isomerase: PC2016_1556; 3-hydroxyacyl-[acyl-carrier-protein] dehydratase: PC2016_2145.
Step 28: trans-Hexadec-2-enoyl-[acp] <=> Hexadecanoyl-[acp]. Hexadecanoyl-[acp] + NAD+ <=> trans-Hexadec-2-enoyl-[acp] + NADH + H+ (R04969, EC 1.3.1.9). Catalysed by enoyl-[acyl-carrier protein] reductase / trans-2-enoyl-CoA reductase (NAD+): PC2016_0858.

Reaction sequence 2 (genes listed for only part of it):
Step 1: Acetyl-CoA <=> Malonyl-CoA. ATP + Acetyl-CoA + HCO3- <=> ADP + Orthophosphate + Malonyl-CoA (R00742, EC 6.4.1.2). Catalysed by acetyl-CoA carboxylase, biotin carboxylase subunit: PC2016_2907; acetyl-CoA carboxylase carboxyl transferase subunit alpha: PC2016_2134; acetyl-CoA carboxylase carboxyl transferase subunit beta: PC2016_2199; acetyl-CoA carboxylase biotin carboxyl carrier protein: PC2016_2908.
Step 2: Malonyl-CoA => Malonyl-[acyl-carrier protein]. Malonyl-CoA + Acyl-carrier protein <=> CoA + Malonyl-[acyl-carrier protein] (R01626, EC 2.3.1.39). Catalysed by [acyl-carrier-protein] S-malonyltransferase: PC2016_1886.
Step 3: From the substrate of step 1: Acetyl-CoA => Acetyl-[acyl-carrier protein]. Reaction R01624. No gene is listed for this step.
Step 4: Acetyl-[acyl-carrier protein] + Malonyl-[acyl-carrier protein] => Acetoacetyl-[acp]. Reaction R04355 (PC2016_2265, PC2016_1883), as in step 1 of reaction sequence 1.
* Alternative to steps 3-4: Acetyl-CoA + Malonyl-[acyl-carrier protein] => Acetoacetyl-[acp]. Acetyl-CoA + Malonyl-[acyl-carrier protein] <=> Acetoacetyl-[acp] + CoA + CO2 (R10707, EC 2.3.1.180). Catalysed by 3-oxoacyl-[acyl-carrier-protein] synthase III: PC2016_3449; acetoacetyl-[acyl-carrier protein] synthase: PC2016_1429.

Further reactions:
* Hexadecanoic acid => Palmitoyl-CoA. ATP + Hexadecanoic acid + CoA <=> AMP + Palmitoyl-CoA + Diphosphate (R01280, EC 6.2.1.3). Catalysed by long-chain-fatty-acid---CoA ligase: PC2016_3238, PC2016_3984.
* Acyl-[acyl-carrier protein] + Malonyl-[acyl-carrier protein] => 3-Oxoacyl-[acyl-carrier protein]. Acyl-[acyl-carrier protein] + Malonyl-[acyl-carrier protein] <=> 3-Oxoacyl-[acyl-carrier protein] + CO2 + Acyl-carrier protein (R02768, EC 2.3.1.179, 2.3.1.41). Catalysed by 3-oxoacyl-[acyl-carrier-protein] synthase I: PC2016_2265; 3-oxoacyl-[acyl-carrier-protein] synthase II: PC2016_1883.
* 3-Oxoacyl-[acyl-carrier protein] <=> (3R)-3-Hydroxyacyl-[acyl-carrier protein]. (3R)-3-Hydroxyacyl-[acyl-carrier protein] + NADP+ <=> 3-Oxoacyl-[acyl-carrier protein] + NADPH + H+ (R02767, EC 1.1.1.100). Catalysed by 3-oxoacyl-[acyl-carrier protein] reductase: PC2016_1527, PC2016_1885.
* (3R)-3-Hydroxyacyl-[acyl-carrier protein] <=> trans-2,3-Dehydroacyl-[acyl-carrier protein]. (3R)-3-Hydroxyacyl-[acyl-carrier protein] <=> trans-2,3-Dehydroacyl-[acyl-carrier protein] + H2O (R10208, EC 4.2.1.59). Catalysed by 3-hydroxyacyl-[acyl-carrier protein] dehydratase / trans-2-decenoyl-[acyl-carrier protein] isomerase: PC2016_1556; 3-hydroxyacyl-[acyl-carrier-protein] dehydratase: PC2016_2145.
* trans-2,3-Dehydroacyl-[acyl-carrier protein] <=> Acyl-[acyl-carrier protein]. Acyl-[acyl-carrier protein] + NAD+ <=> trans-2,3-Dehydroacyl-[acyl-carrier protein] + NADH + H+ (R01403, EC 1.3.1.9). Catalysed by enoyl-[acyl-carrier protein] reductase / trans-2-enoyl-CoA reductase (NAD+): PC2016_0858.
* Hexadecanoyl-[acp] + Malonyl-[acyl-carrier protein] => 3-Oxostearoyl-[acp]. Hexadecanoyl-[acp] + Malonyl-[acyl-carrier protein] <=> 3-Oxostearoyl-[acp] + Acyl-carrier protein + CO2 (R07762, EC 2.3.1.179, 2.3.1.41). Catalysed by 3-oxoacyl-[acyl-carrier-protein] synthase I: PC2016_2265; 3-oxoacyl-[acyl-carrier-protein] synthase II: PC2016_1883.
* 3-Oxostearoyl-[acp] <=> (3R)-3-Hydroxyoctadecanoyl-[acyl-carrier protein]. 3-Oxostearoyl-[acp] + NADPH + H+ <=> (3R)-3-Hydroxyoctadecanoyl-[acyl-carrier protein] + NADP+ (R07763, EC 1.1.1.100). Catalysed by 3-oxoacyl-[acyl-carrier protein] reductase: PC2016_1527, PC2016_1885.
* (3R)-3-Hydroxyoctadecanoyl-[acyl-carrier protein] <=> (2E)-Octadecenoyl-[acp]. (3R)-3-Hydroxyoctadecanoyl-[acyl-carrier protein] <=> (2E)-Octadecenoyl-[acp] + H2O (R07764, EC 2.3.1.-, 4.2.1.-). Catalysed by 3-hydroxyacyl-[acyl-carrier-protein] dehydratase: PC2016_2145.
* trans-Dec-2-enoyl-[acp] <=> cis-Dec-3-enoyl-[acp] (R07639, EC 5.3.3.14). Catalysed by 3-hydroxyacyl-[acyl-carrier protein] dehydratase / trans-2-decenoyl-[acyl-carrier protein] isomerase: PC2016_1556.
* Long-chain fatty acid => Long-chain acyl-CoA. ATP + Long-chain fatty acid + CoA <=> AMP + Diphosphate + Long-chain acyl-CoA (R00390, EC 6.2.1.3). Catalysed by long-chain-fatty-acid---CoA ligase: PC2016_3238, PC2016_3984.

Other genes on the map:
* PC2016_1884: Acyl carrier protein [K02078]

The pathway described above: Fatty acid biosynthesis - Pseudoalteromonas carrageenovora
KEGG pathway pcar00061
Class: Metabolism > Lipid metabolism

Modules complete in this genome:
* beta-Oxidation, acyl-CoA synthesis (M00086)
* Fatty acid biosynthesis, initiation (M00082)
* Fatty acid biosynthesis, elongation (M00083)
